Pathway: Biosynthesis of unsaturated fatty acids - Rhizobium binxianense
KEGG pathway rbin01040
Organism: Rhizobium binxianense (Prokaryotes > Bacteria > Alphaproteobacteria > Rhizobium)
Derived from the reference map by orthology, which does not show that the pathway is active here.
Class: Metabolism > Lipid metabolism

[Reactions]
  Palmitoyl-CoA => Hexadecanoic acid. Palmitoyl-CoA + H2O <=> CoA + Hexadecanoic acid (R01274, EC 3.1.2.2, 3.1.2.20, 3.1.2.-). Catalysed by acyl-CoA thioesterase I: PO860_19270; acyl-CoA thioesterase II: tesB (PO860_19470); acyl-CoA thioesterase: PO860_11440.
